EMBL GEMs Symbiobacterium thermophilum IAM 14863 IAM14863: Anaplerotic Reactions
Organism: Symbiobacterium thermophilum IAM 14863 IAM14863
6 reactions and 7 genes.
The model file names no subsystems; reactions are grouped by the subsystem or pathway that their identifiers have in BiGG, VMH, KEGG or MetaCyc, so a group may be only a fragment of its pathway.

- Isocitrate → Glyoxylate + Succinate in the cytosol. Isocitrate lyase (EC 4.1.3.1), encoded by WP_011194724.1.
- Acetyl-CoA + Glyoxylate + H2O → CoA + H+ + L-Malate in the cytosol. Malate synthase (EC 2.3.3.9), encoded by WP_043714755.1.
- L-Malate + NAD+ → CO2 + NADH + Pyruvate in the cytosol. Malic enzyme (NAD) (EC 1.1.1.39), encoded by WP_011196657.1.
- L-Malate + NADP+ → CO2 + NADPH + Pyruvate in the cytosol. Malic enzyme (NADP) (EC 1.1.1.40), encoded by WP_011196657.1 or WP_043713661.1.
- H2O + Diphosphate → H+ + 2 Phosphate in the cytosol. Inorganic diphosphatase (EC 3.6.1.1), encoded by WP_011194472.1 or WP_011195842.1 or WP_083766159.1.
- H2O + Inorganic triphosphate → H+ + Phosphate + Diphosphate in the cytosol. Inorganic triphosphatase (EC 3.6.1.25), encoded by WP_011195842.1.

Genes: WP_011194724.1, WP_043714755.1, WP_011196657.1, WP_043713661.1, WP_011194472.1, WP_011195842.1, WP_083766159.1